Lipoprotein biosynthesis (diacylglyceryl transfer) in Corynebacterium humireducens NBRC 106098 = DSM 45392

Class: Protein modification. Proteins placed by automatic annotation (unreviewed entries).

Member: phosphatidylglycerol--prolipoprotein diacylglyceryl transferase (EC 2.5.1.145). Genes: lgt (B842_08460, A0A0B5D401)
  L-cysteinyl-[prolipoprotein] + a 1,2-diacyl-sn-glycero-3-phospho-(1'-sn-glycerol) = an S-1,2-diacyl-sn-glyceryl-L-cysteinyl-[prolipoprotein] + sn-glycerol 1-phosphate + H(+) [RHEA:56712]
